A KEGG organism pathway
Organism: Podospora pseudopauciseta (Eukaryotes > Fungi > Ascomycetes > Sordariomycetes)
Projected from a reference pathway through KEGG orthologs, so not all of it need apply to this organism.
Only part of this genome's gene assignments is listed here.

Reaction sequence 1 (genes listed for only part of it):
(1) D-Galacturonate => L-Galactonate. L-Galactonate + NADP+ <=> D-Galacturonate + NADPH + H+ (R07676, EC 1.1.1.365). Catalysed by D-galacturonate reductase: GAR1_1 (QC763_121080).
(2) L-Galactonate => 2-Dehydro-3-deoxy-L-galactonate. L-Galactonate <=> 2-Dehydro-3-deoxy-L-galactonate + H2O (R10532, EC 4.2.1.146). Catalysed by L-galactonate dehydratase: LGD1 (QC763_408390).
(3) 2-Dehydro-3-deoxy-L-galactonate => L-Glyceraldehyde. 2-Dehydro-3-deoxy-L-galactonate <=> Pyruvate + L-Glyceraldehyde (R10550, EC 4.1.2.54). Catalysed by L-threo-3-deoxy-hexylosonate aldolase: LGA1 (QC763_208470).
(4) L-Glyceraldehyde => Glycerol. Reaction R10563.

Further reactions:
  D-Glucuronate <=> L-Gulonate. L-Gulonate + NADP+ <=> D-Glucuronate + NADPH + H+ (R01481, EC 1.1.1.2). Catalysed by alcohol dehydrogenase (NADP+): QC763_311270.
  L-Xylulose <=> Xylitol. Xylitol + NADP+ <=> L-Xylulose + NADPH + H+ (R01904, EC 1.1.1.10). Catalysed by L-xylulose reductase: QC763_212670; L-xylulose reductase: SOU1 (QC763_211770).
  Xylitol <=> D-Xylulose. Xylitol + NAD+ <=> D-Xylulose + NADH + H+ (R01896, EC 1.1.1.9). Catalysed by D-xylulose reductase: XYL2_2 (QC763_101490).
  Xylitol <=> D-Xylose. Xylitol + NADP+ <=> D-Xylose + NADPH + H+ (R01431, EC 1.1.1.307, 1.1.1.431). Catalysed by D-xylose reductase: xyl1 (QC763_103840).
  D-Xylose => D-Xylonolactone. D-Xylose + NADP+ <=> D-Xylonolactone + NADPH + H+ (R01430, EC 1.1.1.179). Catalysed by D-xylose 1-dehydrogenase (NADP+, D-xylono-1,5-lactone-forming): XYD1 (QC763_306650).
  D-Xylose => Xylitol. Xylitol + NAD+ <=> D-Xylose + NADH + H+ (R09477, EC 1.1.1.307, 1.1.1.430). Catalysed by D-xylose reductase: xyl1.
  Pectate => 4-(4-Deoxy-alpha-D-gluc-4-enuronosyl)-D-galacturonate. Pectate <=> 4-(4-Deoxy-alpha-D-gluc-4-enuronosyl)-D-galacturonate + Pectate (R02361, EC 4.2.2.2). Catalysed by pectate lyase: QC763_501370, QC763_611500; pectate lyase: QC763_401490, QC763_510960.
  D-Ribulose 5-phosphate <=> D-Xylulose 5-phosphate (R01529, EC 5.1.3.1). Catalysed by ribulose-phosphate 3-epimerase: RPE1 (QC763_118640).
  D-Ribulose <=> D-Ribulose 5-phosphate. ATP + D-Ribulose <=> ADP + D-Ribulose 5-phosphate (R01526, EC 2.7.1.47). Catalysed by D-ribulokinase: NIC96_1 (QC763_306740).
  L-Arabitol <=> L-Xylulose. L-Arabitol + NAD+ <=> L-Xylulose + NADH + H+ (R01903, EC 1.1.1.12). Catalysed by L-arabinitol 4-dehydrogenase: lad1 (QC763_102490).

Name of this pathway: Pentose and glucuronate interconversions - Podospora pseudopauciseta
KEGG pathway ppsp00040
Class: Metabolism > Carbohydrate metabolism
